Heme synthesis in Shigella sonnei FDAARGOS 128
Subsystem of AGORA2 Shigella sonnei FDAARGOS 128, a genome-scale metabolic model of Shigella sonnei FDAARGOS 128, version 2.01. It holds 9 reactions and 8 genes.

- Fe2+ + Protoporphyrin => 2 H+ + Protoheme in the cytosol. Ferrochelatase, Cytosol, encoded by Shigella_sonnei_FDAARGOS_128__.RAST.CDS.3370.
- Farnesyl diphosphate + H2O + Protoheme => Heme O + Diphosphate in the cytosol. Heme O synthase (EC 2.5.1.-), encoded by Shigella_sonnei_FDAARGOS_128__.RAST.CDS.3424.
- L-Glutamate 1-semialdehyde <=> 5-Amino-4-oxopentanoate in the cytosol. glutamate-1-semialdehyde aminotransferase (EC 5.4.3.8), encoded by Shigella_sonnei_FDAARGOS_128__.RAST.CDS.3677.
- 2 5-Amino-4-oxopentanoate => 2 H2O + H+ + Porphobilinogen in the cytosol. Porphobilinogen Synthase (EC 4.2.1.24), encoded by Shigella_sonnei_FDAARGOS_128__.RAST.CDS.3490.
- H2O + 4 Porphobilinogen => Hydroxymethylbilane + 4 Ammonium in the cytosol. Hydroxymethylbilane Synthase (EC 2.5.1.61, 4.3.1.8), encoded by Shigella_sonnei_FDAARGOS_128__.RAST.CDS.4478.
- Hydroxymethylbilane => H2O + Uroporphyrinogen III in the cytosol. Uroporphyrinogen-Iii Synthase (EC 4.2.1.75), encoded by Shigella_sonnei_FDAARGOS_128__.RAST.CDS.4479.
- 4 H+ + Uroporphyrinogen III => 4 CO2 + Coproporphyrinogen III in the cytosol. Uroporphyrinogen Decarboxylase (Uroporphyrinogen Iii) (EC 4.1.1.37), encoded by Shigella_sonnei_FDAARGOS_128__.RAST.CDS.4270.
- Coproporphyrinogen III + 2 H+ + O2 => 2 CO2 + 2 H2O + Protoporphyrinogen IX in the cytosol. Coproporphyrinogen Oxidase (O2 Required) (EC 1.3.3.3), encoded by Shigella_sonnei_FDAARGOS_128__.RAST.CDS.980.
- UroporphyrinogenI + 4 H+ => 4 CO2 + Coproporphyrinogen I in the cytosol. uroporphyrinogen decarboxylase (uroporphyrinogen I) (EC 4.1.1.37), encoded by Shigella_sonnei_FDAARGOS_128__.RAST.CDS.4270.